# Ltn1
Organism: Rattus norvegicus (translated from human by orthology)
Evidence: text mining, prediction, high-throughput screens or automatic expansion of pathway diagrams; not curated as such by hand
Identifier: F1M9Q3

Text-mined or predicted regulation:
Transcription factors without a cited paper, each regulates transcription of Ltn1: A0A8I5ZMQ8, Egr1, Fos, Foxa1, Gata3, Hnf4a, Spi1 [PAZAR, DoRothEA confidence D]; A6HTZ6, A6JL60, Jun [ENCODE-proximal]; Ets1 [HOCOMOCO, PAZAR, DoRothEA confidence C]; Snapc4 [ReMap, DoRothEA confidence D]